Rsa1.0_04188.1_g00002.1 targets
Raphanus sativus, PlantRegMap

Method: promoter motif matches that lie in conserved elements or pass the FunTFBS conservation filter

Targets with a functional binding site (FunTFBS) (325):
Rsa1.0_00920.1_g00002.1, Rsa1.0_00048.1_g00039.1, Rsa1.0_01907.1_g00002.1, Rsa1.0_03943.1_g00002.1, Rsa1.0_00027.1_g00024.1, Rsa1.0_00284.1_g00016.1, Rsa1.0_00037.1_g00033.1, Rsa1.0_00706.1_g00033.1, Rsa1.0_00190.1_g00052.1, Rsa1.0_00205.1_g00013.1, Rsa1.0_01787.1_g00007.1, Rsa1.0_00055.1_g00026.1, Rsa1.0_02820.1_g00006.1, Rsa1.0_02844.1_g00001.1, Rsa1.0_02085.1_g00002.1, Rsa1.0_00539.1_g00004.1, Rsa1.0_00867.1_g00011.1, Rsa1.0_02470.1_g00005.1, Rsa1.0_02197.1_g00002.1, Rsa1.0_00529.1_g00001.1, Rsa1.0_00008.1_g00032.1, Rsa1.0_00099.1_g00003.1, Rsa1.0_02707.1_g00004.1, Rsa1.0_00001.1_g00073.1, Rsa1.0_00123.1_g00056.1,
Rsa1.0_01884.1_g00008.1, Rsa1.0_01403.1_g00010.1, Rsa1.0_01247.1_g00007.1, Rsa1.0_04628.1_g00001.1, Rsa1.0_05692.1_g00003.1, Rsa1.0_00707.1_g00025.1, Rsa1.0_00096.1_g00032.1, Rsa1.0_01094.1_g00005.1, Rsa1.0_00711.1_g00005.1, Rsa1.0_01409.1_g00004.1, Rsa1.0_01921.1_g00009.1, Rsa1.0_01391.1_g00003.1, Rsa1.0_06516.1_g00001.1, Rsa1.0_04975.1_g00001.1, Rsa1.0_01180.1_g00004.1, Rsa1.0_01200.1_g00009.1, Rsa1.0_02184.1_g00002.1, Rsa1.0_04649.1_g00005.1, Rsa1.0_00002.1_g00053.1, Rsa1.0_00245.1_g00010.1, Rsa1.0_00464.1_g00016.1, Rsa1.0_03692.1_g00001.1, Rsa1.0_01206.1_g00003.1, Rsa1.0_02879.1_g00002.1, Rsa1.0_00101.1_g00049.1,
Rsa1.0_05130.1_g00004.1, Rsa1.0_00231.1_g00008.1, Rsa1.0_00139.1_g00021.1, Rsa1.0_00577.1_g00020.1, Rsa1.0_00059.1_g00029.1, Rsa1.0_06376.1_g00002.1, Rsa1.0_00861.1_g00002.1, Rsa1.0_01070.1_g00006.1, Rsa1.0_01856.1_g00002.1, Rsa1.0_02723.1_g00003.1, Rsa1.0_01637.1_g00005.1, Rsa1.0_00817.1_g00008.1, Rsa1.0_01770.1_g00008.1, Rsa1.0_03368.1_g00004.1, Rsa1.0_00905.1_g00008.1, Rsa1.0_02478.1_g00001.1, Rsa1.0_00786.1_g00009.1, Rsa1.0_00099.1_g00002.1, Rsa1.0_00789.1_g00010.1, Rsa1.0_00753.1_g00005.1, Rsa1.0_02834.1_g00004.1, Rsa1.0_01091.1_g00006.1, Rsa1.0_01766.1_g00003.1, Rsa1.0_00062.1_g00025.1, Rsa1.0_02946.1_g00003.1,
Rsa1.0_00233.1_g00016.1, Rsa1.0_00381.1_g00011.1, Rsa1.0_01085.1_g00006.1, Rsa1.0_00408.1_g00014.1, Rsa1.0_00630.1_g00021.1, Rsa1.0_00056.1_g00018.1, Rsa1.0_03100.1_g00001.1, Rsa1.0_00105.1_g00026.1, Rsa1.0_03098.1_g00003.1, Rsa1.0_00055.1_g00002.1, Rsa1.0_01432.1_g00005.1, Rsa1.0_00102.1_g00029.1, Rsa1.0_00248.1_g00018.1, Rsa1.0_00807.1_g00007.1, Rsa1.0_00042.1_g00012.1, Rsa1.0_03348.1_g00003.1, Rsa1.0_01308.1_g00001.1, Rsa1.0_01401.1_g00009.1, Rsa1.0_00100.1_g00004.1, Rsa1.0_02707.1_g00005.1, Rsa1.0_00181.1_g00024.1, Rsa1.0_02269.1_g00008.1, Rsa1.0_00287.1_g00015.1, Rsa1.0_00123.1_g00055.1, Rsa1.0_00784.1_g00014.1,
Rsa1.0_00285.1_g00018.1, Rsa1.0_02246.1_g00004.1, Rsa1.0_01011.1_g00005.1, Rsa1.0_02020.1_g00017.1, Rsa1.0_04794.1_g00004.1, Rsa1.0_00066.1_g00017.1, Rsa1.0_00029.1_g00021.1, Rsa1.0_01591.1_g00011.1, Rsa1.0_01899.1_g00003.1, Rsa1.0_00010.1_g00010.1, Rsa1.0_00757.1_g00011.1, Rsa1.0_00171.1_g00021.1, Rsa1.0_00374.1_g00016.1, Rsa1.0_02207.1_g00003.1, Rsa1.0_00502.1_g00010.1, Rsa1.0_02400.1_g00003.1, Rsa1.0_00173.1_g00012.1, Rsa1.0_01409.1_g00003.1, Rsa1.0_00012.1_g00025.1, Rsa1.0_00020.1_g00022.1, Rsa1.0_00307.1_g00011.1, Rsa1.0_00170.1_g00023.1, Rsa1.0_01280.1_g00007.1, Rsa1.0_00284.1_g00028.1, Rsa1.0_02184.1_g00003.1,
Rsa1.0_00122.1_g00016.1, Rsa1.0_02064.1_g00013.1, Rsa1.0_00158.1_g00007.1, Rsa1.0_01251.1_g00009.1, Rsa1.0_00920.1_g00026.1, Rsa1.0_00016.1_g00124.1, Rsa1.0_00786.1_g00008.1, Rsa1.0_00451.1_g00004.1, Rsa1.0_00635.1_g00006.1, Rsa1.0_00545.1_g00004.1, Rsa1.0_00026.1_g00012.1, Rsa1.0_00033.1_g00057.1, Rsa1.0_00212.1_g00010.1, Rsa1.0_02861.1_g00006.1, Rsa1.0_02431.1_g00001.1, Rsa1.0_00100.1_g00007.1, Rsa1.0_00552.1_g00023.1, Rsa1.0_01094.1_g00006.1, Rsa1.0_00274.1_g00027.1, Rsa1.0_00397.1_g00013.1, Rsa1.0_00888.1_g00012.1, Rsa1.0_01085.1_g00007.1, Rsa1.0_05837.1_g00001.1, Rsa1.0_00653.1_g00005.1, Rsa1.0_03142.1_g00003.1,
Rsa1.0_00304.1_g00003.1, Rsa1.0_00198.1_g00033.1, Rsa1.0_01423.1_g00002.1, Rsa1.0_02834.1_g00003.1, Rsa1.0_01482.1_g00004.1, Rsa1.0_02797.1_g00005.1, Rsa1.0_02195.1_g00004.1, Rsa1.0_00064.1_g00002.1, Rsa1.0_02569.1_g00004.1, Rsa1.0_00231.1_g00007.1, Rsa1.0_03853.1_g00006.1, Rsa1.0_00006.1_g00001.1, Rsa1.0_02707.1_g00007.1, Rsa1.0_00073.1_g00020.1, Rsa1.0_01179.1_g00002.1, Rsa1.0_02517.1_g00001.1, Rsa1.0_00068.1_g00020.1, Rsa1.0_02375.1_g00005.1, Rsa1.0_01241.1_g00001.1, Rsa1.0_00168.1_g00003.1, Rsa1.0_03713.1_g00003.1, Rsa1.0_01768.1_g00008.1, Rsa1.0_01634.1_g00012.1, Rsa1.0_00330.1_g00002.1, Rsa1.0_00346.1_g00010.1,
Rsa1.0_02633.1_g00001.1, Rsa1.0_03258.1_g00003.1, Rsa1.0_02146.1_g00002.1, Rsa1.0_00183.1_g00015.1, Rsa1.0_04561.1_g00002.1, Rsa1.0_00793.1_g00002.1, Rsa1.0_00098.1_g00015.1, Rsa1.0_01187.1_g00005.1, Rsa1.0_01926.1_g00004.1, Rsa1.0_03029.1_g00002.1, Rsa1.0_02365.1_g00007.1, Rsa1.0_00387.1_g00014.1, Rsa1.0_01091.1_g00005.1, Rsa1.0_01504.1_g00013.1, Rsa1.0_03490.1_g00003.1, Rsa1.0_00041.1_g00036.1, Rsa1.0_01009.1_g00009.1, Rsa1.0_00920.1_g00027.1, Rsa1.0_00048.1_g00021.1, Rsa1.0_01937.1_g00007.1, Rsa1.0_02282.1_g00008.1, Rsa1.0_01376.1_g00009.1, Rsa1.0_02884.1_g00002.1, Rsa1.0_00341.1_g00030.1, Rsa1.0_02431.1_g00005.1,
Rsa1.0_01523.1_g00006.1, Rsa1.0_01011.1_g00003.1, Rsa1.0_00182.1_g00022.1, Rsa1.0_01707.1_g00003.1, Rsa1.0_00272.1_g00011.1, Rsa1.0_00061.1_g00025.1, Rsa1.0_01585.1_g00005.1, Rsa1.0_00097.1_g00007.1, Rsa1.0_03297.1_g00002.1, Rsa1.0_06213.1_g00002.1, Rsa1.0_01595.1_g00008.1, Rsa1.0_00064.1_g00011.1, Rsa1.0_00358.1_g00007.1, Rsa1.0_04317.1_g00002.1, Rsa1.0_06652.1_g00001.1, Rsa1.0_05995.1_g00002.1, Rsa1.0_02347.1_g00003.1, Rsa1.0_00056.1_g00013.1, Rsa1.0_05951.1_g00002.1, Rsa1.0_00135.1_g00032.1, Rsa1.0_00464.1_g00017.1, Rsa1.0_00157.1_g00046.1, Rsa1.0_01080.1_g00007.1, Rsa1.0_00291.1_g00010.1, Rsa1.0_02030.1_g00004.1,
Rsa1.0_03074.1_g00005.1, Rsa1.0_00602.1_g00010.1, Rsa1.0_03184.1_g00004.1, Rsa1.0_00017.1_g00007.1, Rsa1.0_01591.1_g00012.1, Rsa1.0_01287.1_g00002.1, Rsa1.0_02082.1_g00004.1, Rsa1.0_01735.1_g00007.1, Rsa1.0_00101.1_g00053.1, Rsa1.0_00449.1_g00012.1, Rsa1.0_00397.1_g00014.1, Rsa1.0_00244.1_g00015.1, Rsa1.0_00602.1_g00001.1, Rsa1.0_00054.1_g00012.1, Rsa1.0_00100.1_g00013.1, Rsa1.0_00778.1_g00016.1, Rsa1.0_03045.1_g00001.1, Rsa1.0_00940.1_g00010.1, Rsa1.0_02937.1_g00003.1, Rsa1.0_00127.1_g00028.1, Rsa1.0_00740.1_g00002.1, Rsa1.0_03853.1_g00005.1, Rsa1.0_02766.1_g00006.1, Rsa1.0_02225.1_g00004.1, Rsa1.0_03344.1_g00001.1,
Rsa1.0_02431.1_g00006.1, Rsa1.0_01300.1_g00010.1, Rsa1.0_02686.1_g00007.1, Rsa1.0_00132.1_g00008.1, Rsa1.0_01722.1_g00005.1, Rsa1.0_00014.1_g00035.1, Rsa1.0_02421.1_g00003.1, Rsa1.0_01789.1_g00010.1, Rsa1.0_00248.1_g00017.1, Rsa1.0_00173.1_g00040.1, Rsa1.0_05890.1_g00002.1, Rsa1.0_01117.1_g00008.1, Rsa1.0_01976.1_g00003.1, Rsa1.0_05823.1_g00001.1, Rsa1.0_01978.1_g00010.1, Rsa1.0_03661.1_g00003.1, Rsa1.0_00101.1_g00048.1, Rsa1.0_02471.1_g00003.1, Rsa1.0_04106.1_g00001.1, Rsa1.0_00473.1_g00011.1, Rsa1.0_02946.1_g00002.1, Rsa1.0_00272.1_g00008.1, Rsa1.0_03125.1_g00009.1, Rsa1.0_00254.1_g00017.1, Rsa1.0_06109.1_g00001.1,
Rsa1.0_00201.1_g00019.1, Rsa1.0_00121.1_g00034.1, Rsa1.0_00556.1_g00036.1, Rsa1.0_00403.1_g00008.1, Rsa1.0_04651.1_g00002.1, Rsa1.0_01926.1_g00003.1, Rsa1.0_00412.1_g00007.1, Rsa1.0_00342.1_g00013.1, Rsa1.0_00077.1_g00017.1, Rsa1.0_00016.1_g00123.1, Rsa1.0_00302.1_g00018.1, Rsa1.0_05692.1_g00004.1, Rsa1.0_02668.1_g00003.1, Rsa1.0_04398.1_g00001.1, Rsa1.0_00377.1_g00013.1, Rsa1.0_00087.1_g00122.1, Rsa1.0_01319.1_g00004.1, Rsa1.0_01507.1_g00005.1, Rsa1.0_04569.1_g00002.1, Rsa1.0_00131.1_g00008.1, Rsa1.0_01261.1_g00005.1, Rsa1.0_00764.1_g00010.1, Rsa1.0_00575.1_g00015.1, Rsa1.0_04159.1_g00003.1, Rsa1.0_00177.1_g00002.1,
Rsa1.0_00157.1_g00048.1, Rsa1.0_00838.1_g00002.1, Rsa1.0_00897.1_g00005.1, Rsa1.0_00161.1_g00016.1, Rsa1.0_00213.1_g00014.1, Rsa1.0_00305.1_g00025.1, Rsa1.0_00552.1_g00022.1, Rsa1.0_00088.1_g00018.1, Rsa1.0_00867.1_g00012.1, Rsa1.0_00653.1_g00004.1, Rsa1.0_00015.1_g00059.1, Rsa1.0_00306.1_g00008.1, Rsa1.0_03992.1_g00004.1, Rsa1.0_00082.1_g00019.1, Rsa1.0_00711.1_g00003.1, Rsa1.0_03953.1_g00001.1, Rsa1.0_01707.1_g00002.1, Rsa1.0_00938.1_g00011.1, Rsa1.0_03655.1_g00002.1, Rsa1.0_00297.1_g00006.1, Rsa1.0_00383.1_g00011.1, Rsa1.0_00839.1_g00012.1, Rsa1.0_04768.1_g00001.1, Rsa1.0_02852.1_g00001.1, Rsa1.0_04051.1_g00003.1

Targets with a motif in a conserved element (488):
Rsa1.0_00001.1_g00047.1, Rsa1.0_00001.1_g00050.1, Rsa1.0_00002.1_g00062.1, Rsa1.0_00006.1_g00035.1, Rsa1.0_00008.1_g00054.1, Rsa1.0_00010.1_g00004.1, Rsa1.0_00010.1_g00005.1, Rsa1.0_00013.1_g00038.1, Rsa1.0_00014.1_g00009.1, Rsa1.0_00016.1_g00067.1, Rsa1.0_00016.1_g00078.1, Rsa1.0_00017.1_g00016.1, Rsa1.0_00018.1_g00002.1, Rsa1.0_00018.1_g00034.1, Rsa1.0_00019.1_g00053.1, Rsa1.0_00020.1_g00039.1, Rsa1.0_00026.1_g00028.1, Rsa1.0_00028.1_g00051.1, Rsa1.0_00032.1_g00006.1, Rsa1.0_00032.1_g00027.1, Rsa1.0_00032.1_g00033.1, Rsa1.0_00037.1_g00035.1, Rsa1.0_00037.1_g00039.1, Rsa1.0_00038.1_g00038.1, Rsa1.0_00039.1_g00031.1,
Rsa1.0_00040.1_g00019.1, Rsa1.0_00040.1_g00020.1, Rsa1.0_00040.1_g00062.1, Rsa1.0_00041.1_g00016.1, Rsa1.0_00044.1_g00046.1, Rsa1.0_00046.1_g00015.1, Rsa1.0_00046.1_g00031.1, Rsa1.0_00051.1_g00009.1, Rsa1.0_00054.1_g00013.1, Rsa1.0_00067.1_g00024.1, Rsa1.0_00070.1_g00002.1, Rsa1.0_00075.1_g00004.1, Rsa1.0_00075.1_g00032.1, Rsa1.0_00077.1_g00012.1, Rsa1.0_00077.1_g00014.1, Rsa1.0_00077.1_g00015.1, Rsa1.0_00078.1_g00006.1, Rsa1.0_00079.1_g00046.1, Rsa1.0_00080.1_g00008.1, Rsa1.0_00082.1_g00004.1, Rsa1.0_00083.1_g00004.1, Rsa1.0_00083.1_g00026.1, Rsa1.0_00087.1_g00025.1, Rsa1.0_00087.1_g00094.1, Rsa1.0_00087.1_g00095.1,
Rsa1.0_00087.1_g00115.1, Rsa1.0_00088.1_g00024.1, Rsa1.0_00092.1_g00084.1, Rsa1.0_00093.1_g00002.1, Rsa1.0_00094.1_g00021.1, Rsa1.0_00094.1_g00035.1, Rsa1.0_00097.1_g00031.1, Rsa1.0_00098.1_g00021.1, Rsa1.0_00099.1_g00032.1, Rsa1.0_00100.1_g00030.1, Rsa1.0_00101.1_g00015.1, Rsa1.0_00104.1_g00014.1, Rsa1.0_00107.1_g00048.1, Rsa1.0_00110.1_g00012.1, Rsa1.0_00112.1_g00027.1, Rsa1.0_00116.1_g00004.1, Rsa1.0_00116.1_g00050.1, Rsa1.0_00117.1_g00028.1, Rsa1.0_00118.1_g00020.1, Rsa1.0_00119.1_g00060.1, Rsa1.0_00123.1_g00068.1, Rsa1.0_00125.1_g00015.1, Rsa1.0_00129.1_g00024.1, Rsa1.0_00131.1_g00053.1, Rsa1.0_00131.1_g00054.1,
Rsa1.0_00135.1_g00017.1, Rsa1.0_00141.1_g00020.1, Rsa1.0_00141.1_g00021.1, Rsa1.0_00144.1_g00016.1, Rsa1.0_00145.1_g00016.1, Rsa1.0_00145.1_g00020.1, Rsa1.0_00149.1_g00007.1, Rsa1.0_00149.1_g00014.1, Rsa1.0_00150.1_g00011.1, Rsa1.0_00154.1_g00017.1, Rsa1.0_00155.1_g00010.1, Rsa1.0_00158.1_g00001.1, Rsa1.0_00158.1_g00002.1, Rsa1.0_00159.1_g00011.1, Rsa1.0_00160.1_g00028.1, Rsa1.0_00161.1_g00020.1, Rsa1.0_00168.1_g00019.1, Rsa1.0_00168.1_g00022.1, Rsa1.0_00176.1_g00025.1, Rsa1.0_00178.1_g00002.1, Rsa1.0_00178.1_g00003.1, Rsa1.0_00178.1_g00011.1, Rsa1.0_00179.1_g00048.1, Rsa1.0_00179.1_g00053.1, Rsa1.0_00180.1_g00020.1,
Rsa1.0_00182.1_g00015.1, Rsa1.0_00183.1_g00011.1, Rsa1.0_00185.1_g00005.1, Rsa1.0_00186.1_g00007.1, Rsa1.0_00190.1_g00051.1, Rsa1.0_00195.1_g00011.1, Rsa1.0_00195.1_g00026.1, Rsa1.0_00196.1_g00002.1, Rsa1.0_00197.1_g00021.1, Rsa1.0_00215.1_g00009.1, Rsa1.0_00216.1_g00005.1, Rsa1.0_00221.1_g00002.1, Rsa1.0_00222.1_g00014.1, Rsa1.0_00222.1_g00020.1, Rsa1.0_00223.1_g00021.1, Rsa1.0_00225.1_g00012.1, Rsa1.0_00237.1_g00002.1, Rsa1.0_00237.1_g00015.1, Rsa1.0_00238.1_g00003.1, Rsa1.0_00240.1_g00007.1, Rsa1.0_00244.1_g00012.1, Rsa1.0_00246.1_g00024.1, Rsa1.0_00247.1_g00006.1, Rsa1.0_00247.1_g00009.1, Rsa1.0_00248.1_g00012.1,
Rsa1.0_00250.1_g00018.1, Rsa1.0_00253.1_g00017.1, Rsa1.0_00260.1_g00001.1, Rsa1.0_00269.1_g00020.1, Rsa1.0_00271.1_g00015.1, Rsa1.0_00271.1_g00020.1, Rsa1.0_00273.1_g00009.1, Rsa1.0_00273.1_g00020.1, Rsa1.0_00273.1_g00021.1, Rsa1.0_00275.1_g00022.1, Rsa1.0_00278.1_g00029.1, Rsa1.0_00278.1_g00030.1, Rsa1.0_00282.1_g00018.1, Rsa1.0_00286.1_g00013.1, Rsa1.0_00292.1_g00003.1, Rsa1.0_00296.1_g00010.1, Rsa1.0_00296.1_g00011.1, Rsa1.0_00296.1_g00012.1, Rsa1.0_00300.1_g00010.1, Rsa1.0_00303.1_g00006.1, Rsa1.0_00304.1_g00004.1, Rsa1.0_00313.1_g00004.1, Rsa1.0_00313.1_g00012.1, Rsa1.0_00318.1_g00008.1, Rsa1.0_00320.1_g00003.1,
Rsa1.0_00322.1_g00001.1, Rsa1.0_00323.1_g00002.1, Rsa1.0_00323.1_g00003.1, Rsa1.0_00333.1_g00015.1, Rsa1.0_00336.1_g00022.1, Rsa1.0_00337.1_g00004.1, Rsa1.0_00344.1_g00006.1, Rsa1.0_00353.1_g00001.1, Rsa1.0_00360.1_g00004.1, Rsa1.0_00361.1_g00009.1, Rsa1.0_00380.1_g00015.1, Rsa1.0_00380.1_g00021.1, Rsa1.0_00380.1_g00022.1, Rsa1.0_00383.1_g00015.1, Rsa1.0_00383.1_g00026.1, Rsa1.0_00389.1_g00017.1, Rsa1.0_00389.1_g00018.1, Rsa1.0_00394.1_g00007.1, Rsa1.0_00398.1_g00020.1, Rsa1.0_00412.1_g00002.1, Rsa1.0_00412.1_g00003.1, Rsa1.0_00416.1_g00011.1, Rsa1.0_00416.1_g00012.1, Rsa1.0_00417.1_g00040.1, Rsa1.0_00428.1_g00002.1,
Rsa1.0_00434.1_g00012.1, Rsa1.0_00439.1_g00016.1, Rsa1.0_00453.1_g00013.1, Rsa1.0_00453.1_g00017.1, Rsa1.0_00457.1_g00021.1, Rsa1.0_00466.1_g00003.1, Rsa1.0_00472.1_g00015.1, Rsa1.0_00472.1_g00016.1, Rsa1.0_00473.1_g00014.1, Rsa1.0_00476.1_g00002.1, Rsa1.0_00489.1_g00010.1, Rsa1.0_00494.1_g00002.1, Rsa1.0_00506.1_g00003.1, Rsa1.0_00527.1_g00004.1, Rsa1.0_00539.1_g00010.1, Rsa1.0_00543.1_g00006.1, Rsa1.0_00545.1_g00006.1, Rsa1.0_00546.1_g00017.1, Rsa1.0_00546.1_g00018.1, Rsa1.0_00552.1_g00013.1, Rsa1.0_00556.1_g00003.1, Rsa1.0_00562.1_g00004.1, Rsa1.0_00564.1_g00005.1, Rsa1.0_00564.1_g00009.1, Rsa1.0_00566.1_g00005.1,
Rsa1.0_00566.1_g00006.1, Rsa1.0_00569.1_g00011.1, Rsa1.0_00578.1_g00004.1, Rsa1.0_00580.1_g00014.1, Rsa1.0_00585.1_g00006.1, Rsa1.0_00596.1_g00005.1, Rsa1.0_00596.1_g00007.1, Rsa1.0_00602.1_g00008.1, Rsa1.0_00615.1_g00003.1, Rsa1.0_00625.1_g00005.1, Rsa1.0_00632.1_g00005.1, Rsa1.0_00636.1_g00009.1, Rsa1.0_00636.1_g00010.1, Rsa1.0_00643.1_g00010.1, Rsa1.0_00655.1_g00016.1, Rsa1.0_00664.1_g00004.1, Rsa1.0_00677.1_g00009.1, Rsa1.0_00679.1_g00004.1, Rsa1.0_00706.1_g00011.1, Rsa1.0_00714.1_g00005.1, Rsa1.0_00720.1_g00017.1, Rsa1.0_00728.1_g00008.1, Rsa1.0_00748.1_g00008.1, Rsa1.0_00754.1_g00013.1, Rsa1.0_00770.1_g00003.1,
Rsa1.0_00772.1_g00008.1, Rsa1.0_00773.1_g00003.1, Rsa1.0_00773.1_g00004.1, Rsa1.0_00777.1_g00005.1, Rsa1.0_00779.1_g00005.1, Rsa1.0_00782.1_g00007.1, Rsa1.0_00804.1_g00006.1, Rsa1.0_00805.1_g00010.1, Rsa1.0_00805.1_g00011.1, Rsa1.0_00816.1_g00016.1, Rsa1.0_00816.1_g00034.1, Rsa1.0_00821.1_g00004.1, Rsa1.0_00825.1_g00004.1, Rsa1.0_00825.1_g00005.1, Rsa1.0_00833.1_g00002.1, Rsa1.0_00872.1_g00007.1, Rsa1.0_00883.1_g00010.1, Rsa1.0_00902.1_g00004.1, Rsa1.0_00915.1_g00008.1, Rsa1.0_00916.1_g00005.1, Rsa1.0_00916.1_g00006.1, Rsa1.0_00917.1_g00006.1, Rsa1.0_00920.1_g00017.1, Rsa1.0_00929.1_g00003.1, Rsa1.0_00931.1_g00005.1,
Rsa1.0_00962.1_g00006.1, Rsa1.0_00990.1_g00010.1, Rsa1.0_00990.1_g00013.1, Rsa1.0_01007.1_g00009.1, Rsa1.0_01022.1_g00007.1, Rsa1.0_01023.1_g00011.1, Rsa1.0_01043.1_g00001.1, Rsa1.0_01049.1_g00009.1, Rsa1.0_01058.1_g00004.1, Rsa1.0_01058.1_g00005.1, Rsa1.0_01068.1_g00004.1, Rsa1.0_01076.1_g00009.1, Rsa1.0_01076.1_g00010.1, Rsa1.0_01104.1_g00005.1, Rsa1.0_01105.1_g00008.1, Rsa1.0_01112.1_g00010.1, Rsa1.0_01129.1_g00005.1, Rsa1.0_01148.1_g00007.1, Rsa1.0_01157.1_g00009.1, Rsa1.0_01182.1_g00001.1, Rsa1.0_01185.1_g00009.1, Rsa1.0_01191.1_g00003.1, Rsa1.0_01191.1_g00004.1, Rsa1.0_01200.1_g00008.1, Rsa1.0_01204.1_g00002.1,
Rsa1.0_01210.1_g00005.1, Rsa1.0_01217.1_g00004.1, Rsa1.0_01231.1_g00006.1, Rsa1.0_01239.1_g00007.1, Rsa1.0_01241.1_g00003.1, Rsa1.0_01258.1_g00005.1, Rsa1.0_01266.1_g00004.1, Rsa1.0_01273.1_g00002.1, Rsa1.0_01341.1_g00001.1, Rsa1.0_01341.1_g00002.1, Rsa1.0_01348.1_g00002.1, Rsa1.0_01355.1_g00004.1, Rsa1.0_01369.1_g00002.1, Rsa1.0_01386.1_g00007.1, Rsa1.0_01435.1_g00002.1, Rsa1.0_01448.1_g00006.1, Rsa1.0_01462.1_g00007.1, Rsa1.0_01472.1_g00008.1, Rsa1.0_01474.1_g00007.1, Rsa1.0_01476.1_g00011.1, Rsa1.0_01478.1_g00001.1, Rsa1.0_01478.1_g00002.1, Rsa1.0_01491.1_g00006.1, Rsa1.0_01493.1_g00009.1, Rsa1.0_01494.1_g00002.1,
Rsa1.0_01498.1_g00006.1, Rsa1.0_01502.1_g00007.1, Rsa1.0_01529.1_g00006.1, Rsa1.0_01546.1_g00007.1, Rsa1.0_01556.1_g00002.1, Rsa1.0_01559.1_g00010.1, Rsa1.0_01559.1_g00011.1, Rsa1.0_01571.1_g00002.1, Rsa1.0_01571.1_g00004.1, Rsa1.0_01600.1_g00003.1, Rsa1.0_01600.1_g00004.1, Rsa1.0_01610.1_g00002.1, Rsa1.0_01628.1_g00009.1, Rsa1.0_01634.1_g00003.1, Rsa1.0_01637.1_g00003.1, Rsa1.0_01639.1_g00004.1, Rsa1.0_01656.1_g00006.1, Rsa1.0_01668.1_g00004.1, Rsa1.0_01717.1_g00007.1, Rsa1.0_01735.1_g00002.1, Rsa1.0_01762.1_g00002.1, Rsa1.0_01777.1_g00002.1, Rsa1.0_01778.1_g00004.1, Rsa1.0_01798.1_g00009.1, Rsa1.0_01837.1_g00004.1,
Rsa1.0_01837.1_g00005.1, Rsa1.0_01847.1_g00004.1, Rsa1.0_01865.1_g00007.1, Rsa1.0_01881.1_g00005.1, Rsa1.0_01884.1_g00004.1, Rsa1.0_01884.1_g00005.1, Rsa1.0_01887.1_g00006.1, Rsa1.0_01899.1_g00006.1, Rsa1.0_01930.1_g00002.1, Rsa1.0_01936.1_g00006.1, Rsa1.0_01941.1_g00003.1, Rsa1.0_01949.1_g00008.1, Rsa1.0_01954.1_g00005.1, Rsa1.0_01957.1_g00008.1, Rsa1.0_01958.1_g00004.1, Rsa1.0_01958.1_g00005.1, Rsa1.0_01958.1_g00008.1, Rsa1.0_01960.1_g00007.1, Rsa1.0_01961.1_g00001.1, Rsa1.0_01964.1_g00006.1, Rsa1.0_01970.1_g00001.1, Rsa1.0_01975.1_g00011.1, Rsa1.0_02007.1_g00002.1, Rsa1.0_02028.1_g00003.1, Rsa1.0_02030.1_g00006.1,
Rsa1.0_02038.1_g00002.1, Rsa1.0_02082.1_g00005.1, Rsa1.0_02116.1_g00004.1, Rsa1.0_02158.1_g00004.1, Rsa1.0_02178.1_g00009.1, Rsa1.0_02192.1_g00003.1, Rsa1.0_02196.1_g00002.1, Rsa1.0_02201.1_g00006.1, Rsa1.0_02201.1_g00007.1, Rsa1.0_02204.1_g00005.1, Rsa1.0_02228.1_g00010.1, Rsa1.0_02228.1_g00011.1, Rsa1.0_02244.1_g00003.1, Rsa1.0_02246.1_g00005.1, Rsa1.0_02289.1_g00006.1, Rsa1.0_02331.1_g00001.1, Rsa1.0_02342.1_g00005.1, Rsa1.0_02350.1_g00002.1, Rsa1.0_02373.1_g00005.1, Rsa1.0_02506.1_g00006.1, Rsa1.0_02559.1_g00002.1, Rsa1.0_02562.1_g00004.1, Rsa1.0_02575.1_g00002.1, Rsa1.0_02606.1_g00002.1, Rsa1.0_02616.1_g00001.1,
Rsa1.0_02621.1_g00004.1, Rsa1.0_02621.1_g00005.1, Rsa1.0_02625.1_g00003.1, Rsa1.0_02625.1_g00004.1, Rsa1.0_02648.1_g00009.1, Rsa1.0_02649.1_g00003.1, Rsa1.0_02735.1_g00002.1, Rsa1.0_02744.1_g00004.1, Rsa1.0_02750.1_g00004.1, Rsa1.0_02792.1_g00002.1, Rsa1.0_02807.1_g00006.1, Rsa1.0_02811.1_g00006.1, Rsa1.0_02848.1_g00003.1, Rsa1.0_02856.1_g00002.1, Rsa1.0_02888.1_g00002.1, Rsa1.0_02903.1_g00001.1, Rsa1.0_02905.1_g00001.1, Rsa1.0_02914.1_g00002.1, Rsa1.0_02931.1_g00001.1, Rsa1.0_02931.1_g00002.1, Rsa1.0_02943.1_g00003.1, Rsa1.0_02947.1_g00003.1, Rsa1.0_02969.1_g00005.1, Rsa1.0_02984.1_g00003.1, Rsa1.0_02991.1_g00008.1,
Rsa1.0_02991.1_g00009.1, Rsa1.0_02996.1_g00004.1, Rsa1.0_03028.1_g00004.1, Rsa1.0_03037.1_g00008.1, Rsa1.0_03105.1_g00002.1, Rsa1.0_03113.1_g00003.1, Rsa1.0_03168.1_g00005.1, Rsa1.0_03177.1_g00005.1, Rsa1.0_03178.1_g00002.1, Rsa1.0_03191.1_g00009.1, Rsa1.0_03191.1_g00010.1, Rsa1.0_03198.1_g00002.1, Rsa1.0_03224.1_g00003.1, Rsa1.0_03242.1_g00001.1, Rsa1.0_03249.1_g00008.1, Rsa1.0_03253.1_g00004.1, Rsa1.0_03271.1_g00002.1, Rsa1.0_03335.1_g00001.1, Rsa1.0_03337.1_g00004.1, Rsa1.0_03356.1_g00002.1, Rsa1.0_03396.1_g00001.1, Rsa1.0_03474.1_g00001.1, Rsa1.0_03517.1_g00004.1, Rsa1.0_03518.1_g00002.1, Rsa1.0_03545.1_g00003.1,
Rsa1.0_03546.1_g00001.1, Rsa1.0_03567.1_g00005.1, Rsa1.0_03581.1_g00002.1, Rsa1.0_03590.1_g00005.1, Rsa1.0_03601.1_g00003.1, Rsa1.0_03616.1_g00001.1, Rsa1.0_03746.1_g00002.1, Rsa1.0_03771.1_g00001.1, Rsa1.0_03771.1_g00002.1, Rsa1.0_03821.1_g00001.1, Rsa1.0_03834.1_g00005.1, Rsa1.0_03863.1_g00003.1, Rsa1.0_03944.1_g00003.1, Rsa1.0_03955.1_g00003.1, Rsa1.0_03955.1_g00004.1, Rsa1.0_03962.1_g00003.1, Rsa1.0_04010.1_g00001.1, Rsa1.0_04022.1_g00001.1, Rsa1.0_04026.1_g00002.1, Rsa1.0_04055.1_g00002.1, Rsa1.0_04073.1_g00003.1, Rsa1.0_04116.1_g00001.1, Rsa1.0_04123.1_g00004.1, Rsa1.0_04126.1_g00003.1, Rsa1.0_04142.1_g00001.1,
Rsa1.0_04161.1_g00002.1, Rsa1.0_04161.1_g00003.1, Rsa1.0_04201.1_g00001.1, Rsa1.0_04201.1_g00002.1, Rsa1.0_04318.1_g00002.1, Rsa1.0_04396.1_g00002.1, Rsa1.0_04396.1_g00003.1, Rsa1.0_04520.1_g00002.1, Rsa1.0_04533.1_g00001.1, Rsa1.0_04577.1_g00001.1, Rsa1.0_04626.1_g00003.1, Rsa1.0_04756.1_g00002.1, Rsa1.0_04784.1_g00003.1, Rsa1.0_04817.1_g00003.1, Rsa1.0_04857.1_g00002.1, Rsa1.0_05027.1_g00001.1, Rsa1.0_05144.1_g00001.1, Rsa1.0_05383.1_g00003.1, Rsa1.0_05506.1_g00002.1, Rsa1.0_05594.1_g00002.1, Rsa1.0_05690.1_g00002.1, Rsa1.0_05779.1_g00003.1, Rsa1.0_05943.1_g00002.1, Rsa1.0_06053.1_g00001.1, Rsa1.0_06228.1_g00001.1,
Rsa1.0_06286.1_g00001.1, Rsa1.0_06421.1_g00002.1, Rsa1.0_06549.1_g00001.1, Rsa1.0_06597.1_g00002.1, Rsa1.0_06637.1_g00001.1, Rsa1.0_06693.1_g00001.1, Rsa1.0_06712.1_g00001.1, Rsa1.0_06807.1_g00003.1, Rsa1.0_06900.1_g00005.1, Rsa1.0_06978.1_g00001.1, Rsa1.0_06990.1_g00001.1, Rsa1.0_07996.1_g00003.1, Rsa1.0_07996.1_g00004.1
